Glycolysis in Alloactinosynnema album CPCC 201030
Subsystem of EMBL GEMs Alloactinosynnema album CPCC 201030, a genome-scale metabolic model of Alloactinosynnema album CPCC 201030. It holds 3 reactions and 2 genes.
The model file names no subsystems; reactions are grouped by the subsystem or pathway that their identifiers have in BiGG, VMH, KEGG or MetaCyc, so a group may be only a fragment of its pathway.

1. Dehydrogluconokinase, EC 2.7.1.13
   ATP + 2 H+ + 2-Dehydro-D-gluconate -> ADP + 6-Phospho-2-dehydro-D-gluconate  (cytosol)
   Genes: WP_091377897.1

2. Phosphogluconate 2 dehydrogenase, EC 1.1.1.43
   NADPH + 6-Phospho-2-dehydro-D-gluconate <-> 6-Phospho-D-gluconate + 2 H+ + NADP+  (cytosol)
   Genes: WP_091371750.1

3. GADktpp, EC 1.1.99.3
   FAD [cytosol] + D-Gluconate [periplasm] <-> FADH2 [cytosol] + 2-Dehydro-D-gluconate [periplasm]

Genes: WP_091377897.1, WP_091371750.1